Dimethylallyl diphosphate biosynthesis in Pseudofrankia inefficax

Class: Isoprenoid biosynthesis. Proteins placed by automatic annotation (unreviewed entries).

Sub-pathway: dimethylallyl diphosphate from (2E)-4-hydroxy-3-methylbutenyl diphosphate
Step 1 of 1: 4-hydroxy-3-methylbut-2-enyl diphosphate reductase (EC 1.17.7.4). Genes: ispH (FraEuI1c_0692, E3ITL3), ispH (FraEuI1c_5916, E3IYF5)
  dimethylallyl diphosphate + 2 oxidized [2Fe-2S]-[ferredoxin] + H2O = (2E)-4-hydroxy-3-methylbut-2-enyl diphosphate + 2 reduced [2Fe-2S]-[ferredoxin] + 2 H(+) [RHEA:24825]
  isopentenyl diphosphate + 2 oxidized [2Fe-2S]-[ferredoxin] + H2O = (2E)-4-hydroxy-3-methylbut-2-enyl diphosphate + 2 reduced [2Fe-2S]-[ferredoxin] + 2 H(+) [RHEA:24488]
